EMBL GEMs Pelagicola litorisediminis CECT 8287: Purine and Pyrimidine Biosynthesis
Organism: Pelagicola litorisediminis CECT 8287
20 reactions and 23 genes.
The model file names no subsystems; reactions are grouped by the subsystem or pathway that their identifiers have in BiGG, VMH, KEGG or MetaCyc, so a group may be only a fragment of its pathway.

1. Adenylosuccinate synthase (ADSS), EC 6.3.4.4
   L-Aspartate + GTP + IMP → N6-(1,2-Dicarboxyethyl)-AMP + GDP + 2 H+ + Phosphate  (cytosol)
   Genes: WP_085890918.1

2. Adenylsuccinate lyase (ADSL1r), EC 4.3.2.2
   N6-(1,2-Dicarboxyethyl)-AMP ⇌ AMP + Fumarate  (cytosol)
   Genes: WP_085891992.1

3. Adenylosuccinate lyase (ADSL2r), EC 4.3.2.2
   (S)-2-[5-Amino-1-(5-phospho-D-ribosyl)imidazole-4-carboxamido]succinate ⇌ 5-Amino-1-(5-Phospho-D-ribosyl)imidazole-4-carboxamide + Fumarate  (cytosol)
   Genes: WP_085891992.1

4. Phosphoribosylaminoimidazolecarboxamide formyltransferase (AICART), EC 2.1.2.3
   10-Formyltetrahydrofolate + 5-Amino-1-(5-Phospho-D-ribosyl)imidazole-4-carboxamide ⇌ 5-Formamido-1-(5-phospho-D-ribosyl)imidazole-4-carboxamide + 5,6,7,8-Tetrahydrofolate  (cytosol)
   Genes: WP_085891074.1

5. IMP cyclohydrolase (IMPC), EC 3.5.4.10
   H2O + IMP ⇌ 5-Formamido-1-(5-phospho-D-ribosyl)imidazole-4-carboxamide  (cytosol)
   Genes: WP_085891074.1

6. Phosphoribosylglycinamide formyltransferase (GARFT), EC 2.1.2.2
   10-Formyltetrahydrofolate + N1-(5-Phospho-D-ribosyl)glycinamide ⇌ N2-Formyl-N1-(5-phospho-D-ribosyl)glycinamide + H+ + 5,6,7,8-Tetrahydrofolate  (cytosol)
   Genes: WP_085893635.1

7. Phosphoribosylformylglycinamidine synthase (PRFGS), EC 6.3.5.3
   ATP + N2-Formyl-N1-(5-phospho-D-ribosyl)glycinamide + L-Glutamine + H2O → ADP + 2-(Formamido)-N1-(5-phospho-D-ribosyl)acetamidine + L-Glutamate + H+ + Phosphate  (cytosol)
   Genes: WP_085890864.1

8. Phosphoribosylaminoimidazole synthase (PRAIS), EC 6.3.3.1
   ATP + 2-(Formamido)-N1-(5-phospho-D-ribosyl)acetamidine → ADP + 5-amino-1-(5-phospho-D-ribosyl)imidazole + 2 H+ + Phosphate  (cytosol)
   Genes: WP_085893636.1

9. Aspartate carbamoyltransferase (ASPCT), EC 2.1.3.2
   L-Aspartate + Carbamoyl phosphate → N-Carbamoyl-L-aspartate + H+ + Phosphate  (cytosol)
   Genes: WP_085893423.1

10. Dihydroorotase (DHORTS), EC 3.5.2.3
   (S)-Dihydroorotate + H2O ⇌ N-Carbamoyl-L-aspartate + H+  (cytosol)
   Genes: WP_085892970.1 or WP_085893420.1

11. CTP synthase (glutamine) (CTPS2), EC 6.3.4.2
   ATP + L-Glutamine + H2O + UTP → ADP + CTP + L-Glutamate + 2 H+ + Phosphate  (cytosol)
   Genes: WP_085893699.1

12. Dihydoorotic acid dehydrogenase  irreversible (DHORDi), EC 1.3.99.11
   (S)-Dihydroorotate + O2 → Hydrogen peroxide + Orotate  (cytosol)

13. Orotate phosphoribosyltransferase (ORPT), EC 2.4.2.10
   Orotidine 5'-phosphate + Diphosphate ⇌ Orotate + 5-Phospho-alpha-D-ribose 1-diphosphate  (cytosol)
   Genes: WP_085892041.1

14. Glutamine phosphoribosyldiphosphate amidotransferase (GLUPRT), EC 2.4.2.14
   L-Glutamine + H2O + 5-Phospho-alpha-D-ribose 1-diphosphate → L-Glutamate + Diphosphate + 5-Phospho-beta-D-ribosylamine  (cytosol)
   Genes: WP_085890604.1 or WP_085891282.1

15. Phosphoribosylglycinamide synthase (PRAGSr), EC 6.3.4.13
   ATP + Glycine + 5-Phospho-beta-D-ribosylamine ⇌ ADP + N1-(5-Phospho-D-ribosyl)glycinamide + H+ + Phosphate  (cytosol)
   Genes: WP_085891661.1 or WP_085893636.1

16. IMP dehydrogenase (IMPD), EC 1.1.1.205
   H2O + IMP + NAD+ → H+ + NADH + Xanthosine 5'-phosphate  (cytosol)
   Genes: WP_085890569.1 or WP_085892309.1

17. GMP synthase (GMPS), EC 6.3.5.2
   ATP + Ammonium + Xanthosine 5'-phosphate → AMP + GMP + 2 H+ + Diphosphate  (cytosol)
   Genes: WP_085890317.1 or WP_085891047.1 or WP_085893718.1

18. GMP synthase (GMPS2), EC 6.3.5.2
   ATP + L-Glutamine + H2O + Xanthosine 5'-phosphate → AMP + L-Glutamate + GMP + 2 H+ + Diphosphate  (cytosol)
   Genes: WP_085890317.1 or WP_085890680.1 or WP_085891047.1 or WP_085893718.1 or WP_085893946.1

19. Orotidine-5'-phosphate decarboxylase (OMPDC), EC 4.1.1.23
   H+ + Orotidine 5'-phosphate → CO2 + UMP  (cytosol)
   Genes: WP_085891413.1

20. Phosphoribosylaminoimidazolesuccinocarboxamide synthase (PRASCSi), EC 6.3.2.6
   5-amino-1-(5-phospho-D-ribosyl)imidazole-4-carboxylate + L-Aspartate + ATP → (S)-2-[5-Amino-1-(5-phospho-D-ribosyl)imidazole-4-carboxamido]succinate + ADP + H+ + Phosphate  (cytosol)
   Genes: WP_085893660.1

Genes: WP_085891992.1, WP_085890918.1, WP_085891074.1, WP_085893423.1, WP_085893699.1, WP_085892970.1, WP_085893420.1, WP_085893635.1, WP_085890604.1, WP_085891282.1, WP_085890317.1, WP_085891047.1, WP_085893718.1, WP_085890680.1, WP_085893946.1, WP_085890569.1, WP_085892309.1, WP_085891413.1, WP_085892041.1, WP_085891661.1, WP_085893636.1, WP_085893660.1, WP_085890864.1